Organism: Ascobolus immersus RN42. Proteins placed by automatic annotation (unreviewed entries).

Sub-pathway: acetoacetate from (S)-3-hydroxy-3-methylglutaryl-CoA
Step 1 of 1: hydroxymethylglutaryl-CoA lyase (EC 4.1.3.4). Genes: BJ508DRAFT_410832 (A0A3N4J0B1)
  (3S)-3-hydroxy-3-methylglutaryl-CoA = acetoacetate + acetyl-CoA [RHEA:24404]

Pathway: (S)-3-hydroxy-3-methylglutaryl-CoA degradation (metabolic intermediate metabolism) in Ascobolus immersus RN42.
